Organism: Haloferax volcanii DS2, genome GCF_000025685.1 (Euryarchaeota); 1 of 12 orthologous groups of one pathway present.

- RlmE, 23S rRNA U2552 (ribose-2'-O)-methylase RlmE/FtsJ (COG0293; EC 2.1.1.166): HVO_RS05580 (WP_004045294.1, 259 aa)
  uridine(2552) in 23S rRNA + S-adenosyl-L-methionine = 2'-O-methyluridine(2552) in 23S rRNA + S-adenosyl-L-homocysteine + H(+)
Not found in this genome: RlmF (COG3129), RlmH (COG1576), RlmJ (COG2961), RlmK (COG1092), RlmL (COG0116), RlmM (COG2933), RlmN (COG0820), RlhA (COG0826), RluA (COG0564), MrnC (COG1939), YhaM (COG3481)

Pathway or system: 23S rRNA modification.
